Tetrahydrofolate interconversion in Rhizophagus irregularis DAOM 197198w

Class: One-carbon metabolism. Proteins placed by automatic annotation (unreviewed entries).

Member: glycine hydroxymethyltransferase (EC 2.1.2.1). Genes: RirG_266620 (A0A015I1M1), RirG_253830 (A0A015JYV5)
  (6R)-5,10-methylene-5,6,7,8-tetrahydrofolate + glycine + H2O = (6S)-5,6,7,8-tetrahydrofolate + L-serine [RHEA:15481]
Member: formate--tetrahydrofolate ligase (EC 6.3.4.3). Genes: RirG_022740 (A0A015LXX9)
  (6S)-5,6,7,8-tetrahydrofolate + formate + ATP = (6R)-10-formyltetrahydrofolate + ADP + phosphate [RHEA:20221]
Other members. Genes: RirG_186310 (A0A015JXC9), RirG_013580 (A0A015KG48)
